# Lipid metabolism > galactolipid and sulfolipid biosynthesis > galactolipid galactosyltransferase (SFR2)

Organism: Glycine max
Source: MapMan bin assignment (PLAZA 5.0)

Genes assigned to this bin (2):
- SFR2 (beta-glycosidase-like)
- LOC100792401 (beta-glucosidase-like SFR2, chloroplastic)

Identifier: 5.3.4
Parent bin: Lipid metabolism > galactolipid and sulfolipid biosynthesis
